Phospholipid Biosynthesis (SMP0457395)

Organism: [Clostridium] innocuum 2959
Category: Metabolite Pathway / Metabolic
Propagated by homology from SMP0001017

Summary
Phospholipids are membrane components in E. coli. The major phospholipids of E. coli are phosphatidylethanolamine, phosphatidylglycerol, and cardiolipin. All phospholipids contain sn-glycerol-3-phosphate esterified with fatty acids at the sn-1 and sn-2 positions. The reaction starts from a glycerone phosphate (dihydroxyacetone phosphate) produced in glycolysis. The glycerone phosphate is transformed into an sn-glycerol 3-phosphate (glycerol 3 phosphate) by NADPH-driven glycerol-3-phosphate dehydrogenase. sn-Glycerol 3-phosphate is transformed to a 1-acyl-sn-glycerol 3-phosphate (lysophosphatidic acid). This can be achieved by an sn-glycerol-3-phosphate acyltransferase that interacts either with a long-chain acyl-CoA or with an acyl-[acp]. The 1-acyl-sn-glycerol 3-phosphate is transformed into a 1,2-diacyl-sn-glycerol 3-phosphate (phosphatidic acid) through a 1-acylglycerol-3-phosphate O-acyltransferase. This compound is then converted into a CPD-diacylglycerol through a CTP phosphatidate cytididyltransferase. CPD-diacylglycerol can be transformed either into an L-1-phosphatidylserine or an L-1-phosphatidylglycerol-phosphate through a phosphatidylserine synthase or a phosphatidylglycerophosphate synthase, respectively. The L-1-phosphatidylserine transforms into L-1-phosphatidylethanolamine through a phosphatidylserine decarboxylase. On the other hand, L-1-phosphatidylglycerol-phosphate gets transformed into an L-1-phosphatidyl-glycerol through a phosphatidylglycerophosphatase. These 2 products combine to produce a cardiolipin and an ethanolamine. The L-1 phosphatidyl-glycerol can also interact with cardiolipin synthase resulting in a glycerol and a cardiolipin.

Reactions among these elements
1. Lysophosphatidic acid + acyl-[acp]  => Phosphatidic Acid + a holo-[acyl-carrier protein]; catalyst: 1-acylglycerol-3-phosphate O-acyltransferase
2. a CDP-diacylglycerol  + an L-1-phosphatidyl-glycerol  => a Cardiolipin + Cytidine monophosphate; catalyst: Cardiolipin synthase
3. an L-1-phosphatidyl-glycerol  => a Cardiolipin + Glycerol; catalyst: cardiolipin synthase
4. a CDP-diacylglycerol  + Glycerol 3-phosphate => an L-1-phosphatidylglycerol-phosphate  + Hydrogen Ion + Cytidine monophosphate; catalyst: CDP-diacylglycerol--glycerol-3-phosphate 3-phosphatidyltransferase
5. Long-chain fatty acyl-CoA  + Lysophosphatidic acid => Phosphatidic Acid + Coenzyme A; catalyst: 1-acylglycerol-3-phosphate O-acyltransferase

Proteins
Glycerol-3-phosphate dehydrogenase [NAD(P)+]; Acyl carrier protein; 1-acylglycerol-3-phosphate O-acyltransferase; Phosphatidate cytidylyltransferase; 6-phospho-beta-glucosidase; Transporter; Cardiolipin synthase; CDP-diacylglycerol--glycerol-3-phosphate 3-phosphatidyltransferase; Pyruvate dehydrogenase

Genes in the diagram
gpsA, acpP, HMPREF1094_03800, HMPREF1094_03279, HMPREF1094_03655, HMPREF1094_01903, HMPREF1094_00867, HMPREF1094_04160, HMPREF1094_01933, HMPREF1094_03227

Compounds and other labels in the diagram
a cardiolipin; a CDP-diacylglycerol; acyl-[acp] ; a holo-[acyl-carrier protein]; an L-1-phosphatidyl-glycerol; an L-1-Phosphatidylethanolamine; an L-1-phosphatidylglycerol-phosphate; an L-1-phosphatidylserine; Carbon dioxide; Coenzyme A; Cytidine monophosphate; Cytidine triphosphate; Dihydroxyacetone phosphate; Ethanolamine; Glycerol; Glycerol 3-phosphate; Hydrogen Ion; L-Serine; long-chain fatty acyl-CoA; Lysophosphatidic acid; NADP; NADPH; Phosphate; Phosphatidic Acid; Protein; Pyrophosphate; Water